Organism: Planotetraspora silvatica. Proteins placed by automatic annotation (unreviewed entries).

Sub-pathway: L-histidine from 5-phospho-alpha-D-ribose 1-diphosphate
Step 1 of 9: ATP phosphoribosyltransferase (EC 2.4.2.17). Genes: hisG (Psi02_44690, A0A8J3V150)
  1-(5-phospho-beta-D-ribosyl)-ATP + diphosphate = 5-phospho-alpha-D-ribose 1-diphosphate + ATP [RHEA:18473]
Step 2 of 9: phosphoribosyl-ATP diphosphatase (EC 3.6.1.31). Genes: hisE (Psi02_44700, A0A8J3URB9)
  1-(5-phospho-beta-D-ribosyl)-ATP + H2O = 1-(5-phospho-beta-D-ribosyl)-5'-AMP + diphosphate + H(+) [RHEA:22828]
Step 3 of 9: phosphoribosyl-AMP cyclohydrolase (EC 3.5.4.19); phosphoribosyl-ATP diphosphatase (EC 3.6.1.31). Genes: hisI (Psi02_01420, A0A8J3UEF8)
  1-(5-phospho-beta-D-ribosyl)-5'-AMP + H2O = 1-(5-phospho-beta-D-ribosyl)-5-[(5-phospho-beta-D-ribosylamino)methylideneamino]imidazole-4-carboxamide [RHEA:20049]
  1-(5-phospho-beta-D-ribosyl)-ATP + H2O = 1-(5-phospho-beta-D-ribosyl)-5'-AMP + diphosphate + H(+) [RHEA:22828]
Step 4 of 9: 1-(5-phosphoribosyl)-5-[(5-phosphoribosylamino)methylideneamino]imidazole-4-carboxamide isomerase (EC 5.3.1.16). Genes: priA_1 (Psi02_01610, A0A8J3UHD4)
  1-(5-phospho-beta-D-ribosyl)-5-[(5-phospho-beta-D-ribosylamino)methylideneamino]imidazole-4-carboxamide = 5-[(5-phospho-1-deoxy-D-ribulos-1-ylimino)methylamino]-1-(5-phospho-beta-D-ribosyl)imidazole-4-carboxamide [RHEA:15469]
Step 5 of 9: imidazole glycerol-phosphate synthase (EC 4.3.2.10). Genes: hisF (Psi02_01590, A0A8J3UFH4)
  5-[(5-phospho-1-deoxy-D-ribulos-1-ylimino)methylamino]-1-(5-phospho-beta-D-ribosyl)imidazole-4-carboxamide + L-glutamine = D-erythro-1-(imidazol-4-yl)glycerol 3-phosphate + 5-amino-1-(5-phospho-beta-D-ribosyl)imidazole-4-carboxamide + L-glutamate + H(+) [RHEA:24793]
Step 5 of 9: imidazole glycerol-phosphate synthase (EC 4.3.2.10); glutaminase (EC 3.5.1.2). Genes: hisH (Psi02_01630, A0A8J3UK38)
  5-[(5-phospho-1-deoxy-D-ribulos-1-ylimino)methylamino]-1-(5-phospho-beta-D-ribosyl)imidazole-4-carboxamide + L-glutamine = D-erythro-1-(imidazol-4-yl)glycerol 3-phosphate + 5-amino-1-(5-phospho-beta-D-ribosyl)imidazole-4-carboxamide + L-glutamate + H(+) [RHEA:24793]
  L-glutamine + H2O = L-glutamate + NH4(+) [RHEA:15889]
Step 6 of 9: imidazoleglycerol-phosphate dehydratase (EC 4.2.1.19). Genes: hisB (Psi02_01650, A0A8J3UI70)
  D-erythro-1-(imidazol-4-yl)glycerol 3-phosphate = 3-(imidazol-4-yl)-2-oxopropyl phosphate + H2O [RHEA:11040]
Step 7 of 9: histidinol-phosphate transaminase (EC 2.6.1.9). Genes: hisC (Psi02_01660, A0A8J3UF49)
  L-histidinol phosphate + 2-oxoglutarate = 3-(imidazol-4-yl)-2-oxopropyl phosphate + L-glutamate [RHEA:23744]
Step 8 of 9: histidinol-phosphatase (EC 3.1.3.15). Genes: hisN (Psi02_75550, A0A8J3UUT7)
  L-histidinol phosphate + H2O = L-histidinol + phosphate [RHEA:14465]
Step 9 of 9: histidinol dehydrogenase (EC 1.1.1.23). Genes: hisD (Psi02_01670, A0A8J3XPB0)
  L-histidinol + 2 NAD(+) + H2O = L-histidine + 2 NADH + 3 H(+) [RHEA:20641]

Pathway: L-histidine biosynthesis (amino-acid biosynthesis) in Planotetraspora silvatica.
